# Protein translocation > endoplasmic reticulum > co-translational insertion system > accessory component Sec62

Organism: Carpinus fangiana
Source: MapMan bin assignment (PLAZA 5.0)

Genes assigned to this bin (1):
- Cfa009777

Identifier: 23.3.1.4
Parent bin: Protein translocation > endoplasmic reticulum > co-translational insertion system
